EMBL GEMs Pusillimonas noertemannii BS8: Folate Metabolism
Organism: Pusillimonas noertemannii BS8
11 reactions and 15 genes.
The model file names no subsystems; reactions are grouped by the subsystem or pathway that their identifiers have in BiGG, VMH, KEGG or MetaCyc, so a group may be only a fragment of its pathway.

reaction | equation | compartment | EC | gene rule | PMID
Glycolaldehyde dehydrogenase | Glycolaldehyde + H2O + NAD+ -> Glycolate + 2 H+ + NADH | cytosol | 1.2.1.21 | WP_017523433.1 or WP_017524814.1 | -
2-amino-4-hydroxy-6-hydroxymethyldihydropteridine diphosphokinase | ATP + 2 Amino 4 hydroxy 6 hydroxymethyl 7 8 dihydropteridine -> AMP + H+ + 2 Amino 4 hydroxy 6 hydroxymethyl 7 8 dihydropteridine diphosphate | cytosol | - | WP_017524710.1 | -
Dihydropteroate synthase | 4-Aminobenzoate + 2 Amino 4 hydroxy 6 hydroxymethyl 7 8 dihydropteridine diphosphate -> Dihydropteroate + Diphosphate | cytosol | 2.5.1.15 | WP_017524676.1 | -
5 formethyltetrahydrofolate cyclo ligase | 5-Formyltetrahydrofolate + ATP -> ADP + 5,10-Methenyltetrahydrofolate + Phosphate | cytosol | 6.3.3.2 | WP_017522496.1 | -
Methenyltetrahydrofolate cyclohydrolase | H2O + 5,10-Methenyltetrahydrofolate <-> 10-Formyltetrahydrofolate + H+ | cytosol | 3.5.4.9 | WP_017523378.1 | -
Formyltetrahydrofolate deformylase | 10-Formyltetrahydrofolate + H2O -> Formate + H+ + 5,6,7,8-Tetrahydrofolate | cytosol | 3.5.1.10 | WP_017525194.1 | -
Glycine Cleavage System | Glycine + NAD+ + 5,6,7,8-Tetrahydrofolate -> CO2 + 5,10-Methylenetetrahydrofolate + NADH + Ammonium | cytosol | 2.1.2.10 | (WP_017523383.1 and WP_017523911.1 and WP_017523912.1 and WP_017523913.1) or (WP_017523911.1 and WP_017523912.1 and WP_017523913.1 and WP_026067892.1) | -
Methylenetetrahydrofolate dehydrogenase (NADP) | 5,10-Methylenetetrahydrofolate + NADP+ <-> 5,10-Methenyltetrahydrofolate + NADPH | cytosol | 1.5.1.5 | WP_017523378.1 | -
Tetrahydrofolate aminomethyltransferase | H2O + 5,10-Methenyltetrahydrofolate -> 5-Formyltetrahydrofolate + H+ | cytosol | 2.1.2.10 | WP_017525752.1 | -
Methylenetetrahydrofolate dehydrogenase  NAD | 5,10-Methylenetetrahydrofolate + NAD+ -> 5,10-Methenyltetrahydrofolate + NADH | cytosol | 1.5.1.15 | WP_017523146.1 | -
5 10 methylenetetrahydrofolatereductase  NADPH | 2 H+ + 5,10-Methylenetetrahydrofolate + NADPH -> 5-Methyltetrahydrofolate + NADP+ | cytosol | 1.5.1.20 | WP_026067543.1 | -

Genes: WP_017524676.1, WP_017522496.1, WP_017525194.1, WP_017523433.1, WP_017524814.1, WP_017523383.1, WP_017523911.1, WP_017523912.1, WP_017523913.1, WP_026067892.1, WP_017524710.1, WP_017523378.1, WP_017523146.1, WP_026067543.1, WP_017525752.1